One subsystem of EMBL GEMs Streptomyces flavidovirens DSM 40150, a genome-scale metabolic model of Streptomyces flavidovirens DSM 40150: 3 reactions and 5 genes.
The model file names no subsystems; reactions are grouped by the subsystem or pathway that their identifiers have in BiGG, VMH, KEGG or MetaCyc, so a group may be only a fragment of its pathway.

1. Betaine-aldehyde dehydrogenase, EC 1.2.1.8
   Betaine aldehyde + H2O + NAD+ -> Glycine betaine + 2 H+ + NADH  (cytosol)
   Genes: WP_028810989.1 or WP_028812653.1 or WP_037649968.1

2. L-cysteine, EC 4.2.1.22
   Hydrogen sulfide + L-Serine -> L-Cysteine + H2O  (cytosol)
   Genes: WP_051338253.1

3. Glycine-cleavage complex, EC 1.4.4.2
   Glycine + H+ + Lipoylprotein -> CO2 + S Aminomethyldihydrolipoylprotein  (cytosol)
   Genes: WP_028815128.1

Genes: WP_028810989.1, WP_028812653.1, WP_037649968.1, WP_051338253.1, WP_028815128.1

Subsystem: Glycine, serine and threonine metabolism